(S)-3-hydroxy-3-methylglutaryl-CoA degradation in Roseospira goensis

Class: Metabolic intermediate metabolism. Proteins placed by automatic annotation (unreviewed entries).

Sub-pathway: acetoacetate from (S)-3-hydroxy-3-methylglutaryl-CoA
Step 1 of 1: hydroxymethylglutaryl-CoA lyase (EC 4.1.3.4). Genes: GGD88_002537 (A0A7W6S152)
  (3S)-3-hydroxy-3-methylglutaryl-CoA = acetoacetate + acetyl-CoA [RHEA:24404]
